A KEGG organism pathway
Organism: Cucurbita maxima (winter squash) (Eukaryotes > Plants > Eudicots > Cucumber family)
Projected from a reference pathway through KEGG orthologs, so not all of it need apply to this organism.

Reactions
- 1D-myo-Inositol 3-phosphate => myo-Inositol. 1D-myo-Inositol 3-phosphate + H2O <=> myo-Inositol + Orthophosphate (R01187, EC 3.1.3.25). Catalysed by myo-inositol-1(or 4)-monophosphatase: 111495673; inositol-phosphate phosphatase / L-galactose 1-phosphate phosphatase: 111478849, 111466554, 111495495; inositol-phosphate phosphatase / L-galactose 1-phosphate phosphatase / histidinol-phosphatase: 111484263.
- myo-Inositol + CDP-diacylglycerol => 1-Phosphatidyl-D-myo-inositol. CDP-diacylglycerol + myo-Inositol <=> CMP + 1-Phosphatidyl-D-myo-inositol (R01802, EC 2.7.8.11). Catalysed by CDP-diacylglycerol--inositol 3-phosphatidyltransferase: 111469865, 111483948.
- 1-Phosphatidyl-D-myo-inositol => 1,2-Diacyl-sn-glycerol + Inositol 1-phosphate. 1-Phosphatidyl-D-myo-inositol + H2O <=> Inositol 1-phosphate + 1,2-Diacyl-sn-glycerol (R03332, EC 3.1.4.11). Catalysed by phosphatidylinositol phospholipase C, delta: 111487722, 111469541, 111477133, 111469413, 111490881, 111492913.
- Inositol 1-phosphate => myo-Inositol. Inositol 1-phosphate + H2O <=> myo-Inositol + Orthophosphate (R01185, EC 3.1.3.25). Catalysed by myo-inositol-1(or 4)-monophosphatase: 111495673; inositol-phosphate phosphatase / L-galactose 1-phosphate phosphatase: 111478849, 111466554, 111495495; inositol-phosphate phosphatase / L-galactose 1-phosphate phosphatase / histidinol-phosphatase: 111484263.
- 1,2-Diacyl-sn-glycerol => Phosphatidate. ATP + 1,2-Diacyl-sn-glycerol <=> ADP + Phosphatidate (R02240, EC 2.7.1.107). Catalysed by diacylglycerol kinase (ATP): 111468641, 111495021, 111483277, 111485730, 111492833, 111492334, 111484083.
- Phosphatidate => CDP-diacylglycerol. CTP + Phosphatidate <=> Diphosphate + CDP-diacylglycerol (R01799, EC 2.7.7.41). Catalysed by phosphatidate cytidylyltransferase: 111490544, 111499269, 111495668, 111497283, 111477920.
- 1-Phosphatidyl-D-myo-inositol => 1-Phosphatidyl-1D-myo-inositol 4-phosphate. ATP + 1-Phosphatidyl-D-myo-inositol <=> ADP + 1-Phosphatidyl-1D-myo-inositol 4-phosphate (R03361, EC 2.7.1.67). Catalysed by phosphatidylinositol 4-kinase A: 111499868, 111471091; phosphatidylinositol 4-kinase B: 111478844, 111496826.
- 1-Phosphatidyl-1D-myo-inositol 4-phosphate => 1-Phosphatidyl-D-myo-inositol 4,5-bisphosphate. ATP + 1-Phosphatidyl-1D-myo-inositol 4-phosphate <=> ADP + 1-Phosphatidyl-D-myo-inositol 4,5-bisphosphate (R03469, EC 2.7.1.68). Catalysed by 1-phosphatidylinositol-4-phosphate 5-kinase: 111487370, 111467034, 111498268, 111473312, 111489272, 111476839, 111480122, 111480242, 111486632, 111481577, 111486113, 111467162, 111466264, 111466538, 111489692.
- 1-Phosphatidyl-D-myo-inositol 4,5-bisphosphate => D-myo-Inositol 1,4,5-trisphosphate + 1,2-Diacyl-sn-glycerol. 1-Phosphatidyl-D-myo-inositol 4,5-bisphosphate + H2O <=> D-myo-Inositol 1,4,5-trisphosphate + 1,2-Diacyl-sn-glycerol (R03435, EC 3.1.4.11). Catalysed by phosphatidylinositol phospholipase C, delta: 111487722, 111469541, 111477133, 111469413, 111490881, 111492913.
- 1D-myo-Inositol 1,4-bisphosphate => myo-Inositol 4-phosphate. 1D-myo-Inositol 1,3,4-trisphosphate + H2O <=> D-myo-Inositol 3,4-bisphosphate + Orthophosphate (R03427, EC 3.1.3.57). Catalysed by 3'(2'), 5'-bisphosphate nucleotidase / inositol polyphosphate 1-phosphatase: 111478099.
- myo-Inositol 4-phosphate => myo-Inositol. myo-Inositol 4-phosphate + H2O <=> myo-Inositol + Orthophosphate (R01186, EC 3.1.3.25). Catalysed by myo-inositol-1(or 4)-monophosphatase: 111495673; inositol-phosphate phosphatase / L-galactose 1-phosphate phosphatase: 111478849, 111466554, 111495495; inositol-phosphate phosphatase / L-galactose 1-phosphate phosphatase / histidinol-phosphatase: 111484263.
- 1D-myo-Inositol 1,3,4-trisphosphate => D-myo-Inositol 3,4-bisphosphate. 1D-myo-Inositol 1,4-bisphosphate + H2O <=> myo-Inositol 4-phosphate + Orthophosphate (R03393, EC 3.1.3.57). Catalysed by 3'(2'), 5'-bisphosphate nucleotidase / inositol polyphosphate 1-phosphatase: 111478099.
- 1D-myo-Inositol 1,3,4-trisphosphate => 1D-myo-Inositol 1,3,4,6-tetrakisphosphate. ATP + 1D-myo-Inositol 1,3,4-trisphosphate <=> ADP + 1D-myo-Inositol 1,3,4,6-tetrakisphosphate (R03429, EC 2.7.1.159). Catalysed by inositol-1,3,4-trisphosphate 5/6-kinase / inositol-tetrakisphosphate 1-kinase: 111500155, 111499970, 111499976, 111466852, 111484264, 111484270, 111498432, 111496260, 111492079.
- 1D-myo-Inositol 1,3,4,6-tetrakisphosphate => 1D-myo-Inositol 1,3,4,5,6-pentakisphosphate. ATP + 1D-myo-Inositol 1,3,4,6-tetrakisphosphate <=> ADP + 1D-myo-Inositol 1,3,4,5,6-pentakisphosphate (R03478, EC 2.7.1.140). Catalysed by inositol-polyphosphate multikinase: 111479614.
- 1D-myo-Inositol 1,3,4,5,6-pentakisphosphate => Phytic acid. Phytic acid + ADP <=> 1D-myo-Inositol 1,3,4,5,6-pentakisphosphate + ATP (R05202, EC 2.7.1.158). Catalysed by inositol-pentakisphosphate 2-kinase: 111496203, 111491850, 111480854.
- Phytic acid => 1-Diphosinositol pentakisphosphate. ATP + Phytic acid <=> ADP + 1-Diphosinositol pentakisphosphate (R05799, EC 2.7.4.24). Catalysed by inositol-hexakisphosphate/diphosphoinositol-pentakisphosphate 1-kinase: 111487048.
- 5-PP-InsP5 => 1D-myo-Inositol 1,5-bis(diphosphate) 2,3,4,6-tetrakisphosphate. ATP + 5-PP-InsP5 <=> ADP + 1D-myo-Inositol 1,5-bis(diphosphate) 2,3,4,6-tetrakisphosphate (R08964, EC 2.7.4.24). Catalysed by inositol-hexakisphosphate/diphosphoinositol-pentakisphosphate 1-kinase: 111487048.
- 1D-myo-Inositol 1,3,4,5-tetrakisphosphate => 1D-myo-Inositol 1,3,4,5,6-pentakisphosphate. ATP + 1D-myo-Inositol 1,3,4,5-tetrakisphosphate <=> ADP + 1D-myo-Inositol 1,3,4,5,6-pentakisphosphate (R10953, EC 2.7.1.151). Catalysed by inositol-polyphosphate multikinase: 111479614.
- D-myo-Inositol 1,4,5-trisphosphate => 1D-myo-Inositol 1,4,5,6-tetrakisphosphate. ATP + D-myo-Inositol 1,4,5-trisphosphate <=> ADP + 1D-myo-Inositol 1,4,5,6-tetrakisphosphate (R05800, EC 2.7.1.151). Catalysed by inositol-polyphosphate multikinase: 111479614.
- 1D-myo-Inositol 1,4,5,6-tetrakisphosphate => 1D-myo-Inositol 1,3,4,5,6-pentakisphosphate. ATP + 1D-myo-Inositol 1,4,5,6-tetrakisphosphate <=> ADP + 1D-myo-Inositol 1,3,4,5,6-pentakisphosphate (R05801, EC 2.7.1.151). Catalysed by inositol-polyphosphate multikinase: 111479614.
- 1-Phosphatidyl-1D-myo-inositol 3-phosphate => 1-Phosphatidyl-D-myo-inositol. 1-Phosphatidyl-1D-myo-inositol 3-phosphate + H2O <=> 1-Phosphatidyl-D-myo-inositol + Orthophosphate (R03363, EC 3.1.3.67). Catalysed by phosphatidylinositol-3,4,5-trisphosphate 3-phosphatase and dual-specificity protein phosphatase PTEN: 111468652, 111497091, 111482302, 111470956, 111485967.
- 1-Phosphatidyl-D-myo-inositol => 1-Phosphatidyl-1D-myo-inositol 3-phosphate. ATP + 1-Phosphatidyl-D-myo-inositol <=> ADP + 1-Phosphatidyl-1D-myo-inositol 3-phosphate (R03362, EC 2.7.1.137). Catalysed by phosphatidylinositol 3-kinase: 111491915.
- 1-Phosphatidyl-1D-myo-inositol 3-phosphate => 1-Phosphatidyl-1D-myo-inositol 3,5-bisphosphate. ATP + 1-Phosphatidyl-1D-myo-inositol 3-phosphate <=> ADP + 1-Phosphatidyl-1D-myo-inositol 3,5-bisphosphate (R05802, EC 2.7.1.150). Catalysed by 1-phosphatidylinositol-3-phosphate 5-kinase: 111488517, 111485374, 111477135, 111471386, 111487234, 111494775, 111497876, 111494415.
- 1-Phosphatidyl-1D-myo-inositol 3,5-bisphosphate => 1-Phosphatidyl-1D-myo-inositol 5-phosphate. 1-Phosphatidyl-1D-myo-inositol 3,5-bisphosphate + H2O <=> 1-Phosphatidyl-1D-myo-inositol 5-phosphate + Orthophosphate (R10928, EC 3.1.3.95). Catalysed by myotubularin-related protein 1/2: 111489294.
- Phosphatidylinositol-3,4,5-trisphosphate => 1-Phosphatidyl-D-myo-inositol 4,5-bisphosphate. Phosphatidylinositol-3,4,5-trisphosphate + H2O <=> 1-Phosphatidyl-D-myo-inositol 4,5-bisphosphate + Orthophosphate (R04513, EC 3.1.3.67). Catalysed by phosphatidylinositol-3,4,5-trisphosphate 3-phosphatase and dual-specificity protein phosphatase PTEN: 111468652, 111497091, 111482302, 111470956, 111485967.
- 1-Phosphatidyl-1D-myo-inositol 4-phosphate => 1,2-Diacyl-sn-glycerol + 1D-myo-Inositol 1,4-bisphosphate. 1-Phosphatidyl-1D-myo-inositol 4-phosphate + H2O <=> 1D-myo-Inositol 1,4-bisphosphate + 1,2-Diacyl-sn-glycerol (R10952, EC 3.1.4.11). Catalysed by phosphatidylinositol phospholipase C, delta: 111487722, 111469541, 111477133, 111469413, 111490881, 111492913.
- 1-Phosphatidyl-1D-myo-inositol 4-phosphate => 1-Phosphatidyl-D-myo-inositol. 1-Phosphatidyl-1D-myo-inositol 4-phosphate + H2O <=> 1-Phosphatidyl-D-myo-inositol + Orthophosphate (R11680, EC 3.1.3.-). Catalysed by phosphatidylinositol 4-phosphatase: 111470177, 111497329, 111477656.
- 1-Phosphatidyl-D-myo-inositol => 1-Phosphatidyl-1D-myo-inositol 5-phosphate. ATP + 1-Phosphatidyl-D-myo-inositol <=> ADP + 1-Phosphatidyl-1D-myo-inositol 5-phosphate (R10951, EC 2.7.1.150). Catalysed by 1-phosphatidylinositol-3-phosphate 5-kinase: 111488517, 111485374, 111477135, 111471386, 111487234, 111494775, 111497876, 111494415.

Other genes on the map
- 111479504: calmodulin-A-like [K02183]
- 111466118: calmodulin [K02183]
- 111467289: calmodulin-like [K02183]
- 111485532: calmodulin-7-like [K02183]
- 111483939: calmodulin-7 [K02183]
- 111467700: calmodulin-7-like [K02183]
- 111491576: calmodulin-7 [K02183]
- 111466922: calmodulin-like [K02183]
- 111489598: probable calcium-binding protein CML30 [K02183]
- 111491022: calmodulin-like protein 8 [K02183]

The pathway described above: Phosphatidylinositol signaling system - Cucurbita maxima (winter squash)
KEGG pathway cmax04070
Class: Environmental Information Processing > Signal transduction
